# Lysine degradation - Massilia endophytica
KEGG pathway meny00310
Organism: Massilia endophytica (Prokaryotes > Bacteria > Betaproteobacteria > Massilia)
The steps and any description are KEGG's general ones. This genome's genes are matched to them by orthology.
Class: Metabolism > Amino acid metabolism

## Reactions
  5-Oxopentanoate <=> Glutarate. 5-Oxopentanoate + NAD+ + H2O <=> Glutarate + NADH + H+ (R02401, EC 1.2.1.20). Catalysed by succinate-semialdehyde dehydrogenase / glutarate-semialdehyde dehydrogenase: gabD (LSQ66_21585).
  Glutarate => Glutaryl-CoA. Glutarate + Succinyl-CoA <=> Glutaryl-CoA + Succinate (R13035, EC 2.8.3.-). Catalysed by glutaryl-CoA transferase: LSQ66_03025.
  Glutaryl-CoA => Crotonoyl-CoA. Glutaryl-CoA + Electron-transferring flavoprotein <=> Crotonoyl-CoA + Reduced electron-transferring flavoprotein + CO2 (R02488, EC 1.3.8.6). Catalysed by glutaryl-CoA dehydrogenase: LSQ66_18755.
  Crotonoyl-CoA => (S)-3-Hydroxybutanoyl-CoA. (S)-3-Hydroxybutanoyl-CoA <=> Crotonoyl-CoA + H2O (R03026, EC 4.2.1.17). Catalysed by 3-hydroxyacyl-CoA dehydrogenase / enoyl-CoA hydratase / 3-hydroxybutyryl-CoA epimerase: LSQ66_02045.
  (S)-3-Hydroxybutanoyl-CoA <=> Acetoacetyl-CoA. (S)-3-Hydroxybutanoyl-CoA + NAD+ <=> Acetoacetyl-CoA + NADH + H+ (R01975, EC 1.1.1.35). Catalysed by 3-hydroxyacyl-CoA dehydrogenase / enoyl-CoA hydratase / 3-hydroxybutyryl-CoA epimerase: LSQ66_02045.
  Acetoacetyl-CoA => Acetyl-CoA. 2 Acetyl-CoA <=> CoA + Acetoacetyl-CoA (R00238, EC 2.3.1.9). Catalysed by acetyl-CoA C-acetyltransferase: LSQ66_02040, LSQ66_21205, LSQ66_22505.
  L-Lysine <=> D-Lysine (R00460, EC 5.1.1.10). Catalysed by amino-acid racemase: LSQ66_17530.
  Delta1-Piperideine-2-carboxylate => L-Pipecolate. L-Pipecolate + NADP+ <=> Delta1-Piperideine-2-carboxylate + NADPH + H+ (R02203, EC 1.5.1.1). Catalysed by 1-piperideine-2-carboxylate/1-pyrroline-2-carboxylate reductase [NAD(P)H]: LSQ66_19835.
  [Dihydrolipoyllysine-residue succinyltransferase] S-glutaryldihydrolipoyllysine => Glutaryl-CoA. Glutaryl-CoA + Enzyme N6-(dihydrolipoyl)lysine <=> CoA + [Dihydrolipoyllysine-residue succinyltransferase] S-glutaryldihydrolipoyllysine (R02571, EC 2.3.1.61). Catalysed by 2-oxoglutarate dehydrogenase E2 component (dihydrolipoamide succinyltransferase): odhB (LSQ66_13965).
  Enzyme N6-(dihydrolipoyl)lysine => Enzyme N6-(lipoyl)lysine. Enzyme N6-(dihydrolipoyl)lysine + NAD+ <=> Enzyme N6-(lipoyl)lysine + NADH + H+ (R07618, EC 1.8.1.4). Catalysed by dihydrolipoyl dehydrogenase: lpdA (LSQ66_10140), lpdA (LSQ66_13955), lpdA (LSQ66_16270), LSQ66_22760.
  Delta1-Piperideine-2-carboxylate => L-Pipecolate. L-Pipecolate + NAD+ <=> Delta1-Piperideine-2-carboxylate + NADH + H+ (R02201, EC 1.5.1.1). Catalysed by 1-piperideine-2-carboxylate/1-pyrroline-2-carboxylate reductase [NAD(P)H]: LSQ66_19835.
  4-Trimethylammoniobutanal => 4-Trimethylammoniobutanoate. 4-Trimethylammoniobutanal + NAD+ + H2O <=> 4-Trimethylammoniobutanoate + NADH + H+ (R03283, EC 1.2.1.3). Catalysed by aldehyde dehydrogenase (NAD+): LSQ66_01920.
